RTN4R
Organism: Ovis aries

Receptors in cell-cell communication lists:
ADGRB1: listed by ConnectomeDB2025; inferred from the human pair; PMID 30477585, 34758294
ADGRB3: listed by ConnectomeDB2025; inferred from the human pair; PMID 34758294